N(7)-methylguanine-tRNA biosynthesis in Novosphingobium sediminis

Class: tRNA modification. Proteins placed by automatic annotation (unreviewed entries).

Member: tRNA (guanine(46)-N(7))-methyltransferase (EC 2.1.1.33). Genes: trmB (NSE01_13050, A0A512AIL6)
  guanosine(46) in tRNA + S-adenosyl-L-methionine = N(7)-methylguanosine(46) in tRNA + S-adenosyl-L-homocysteine [RHEA:42708]
